L-lysine biosynthesis via DAP pathway in Campylobacter curvus 525.92

Class: Amino-acid biosynthesis. Proteins placed by automatic annotation (unreviewed entries).

Sub-pathway: (S)-tetrahydrodipicolinate from L-aspartate
Step 1 of 4: aspartate kinase (EC 2.7.2.4). Genes: lysC (CCV52592_1570, A7GXR9)
  L-aspartate + ATP = 4-phospho-L-aspartate + ADP [RHEA:23776]
Step 2 of 4: aspartate-semialdehyde dehydrogenase (EC 1.2.1.11). Genes: asd (CCV52592_1463, A7GZV4)
  L-aspartate 4-semialdehyde + phosphate + NADP(+) = 4-phospho-L-aspartate + NADPH + H(+) [RHEA:24284]

Sub-pathway: DL-2,6-diaminopimelate from LL-2,6-diaminopimelate
Step 1 of 1: diaminopimelate epimerase (EC 5.1.1.7). Genes: dapF (CCV52592_0348, A7GVX7)
  (2S,6S)-2,6-diaminopimelate = meso-2,6-diaminopimelate [RHEA:15393]

Sub-pathway: L-lysine from DL-2,6-diaminopimelate
Step 1 of 1: diaminopimelate decarboxylase (EC 4.1.1.20). Genes: lysA (CCV52592_1665, A7H086)
  meso-2,6-diaminopimelate + H(+) = L-lysine + CO2 [RHEA:15101]

Not placed at a step:
Other members. Genes: dapD (CCV52592_0213, A7GZH1)
